L-ascorbate biosynthesis in Camphora micrantha

Class: Cofactor biosynthesis. Proteins placed by automatic annotation (unreviewed entries).

Member: L-gulonolactone oxidase (EC 1.1.3.8). Genes: CKAN_01662300 (A0A3S3NW05), CKAN_01662200 (A0A3S3QMV8), CKAN_00173300 (A0A443N4K9), CKAN_00636500 (A0A443NH56), CKAN_00948300 (A0A443NQN0)
  L-gulono-1,4-lactone + O2 = L-ascorbate + H2O2 + H(+) [RHEA:32363]
Other members. Genes: CKAN_00302200 (A0A3S3M058)
